Molybdopterin biosynthesis in Aquibium microcysteis NIBR3

Genome GCF_014495845.1 (Alphaproteobacteria); 12 of 12 orthologous groups present.

- ModA, ABC-type molybdate transport system, periplasmic component (COG0725): IAI54_RS03520 (WP_235679367.1, 246 aa)
- ModB, ABC-type molybdate transport system, permease component (COG4149): IAI54_RS03525 (WP_187971044.1, 233 aa)
- ModC, ABC-type molybdate transport system, ATPase component (COG4148): IAI54_RS03530 (WP_187971045.1, 371 aa)
- MoaA, GTP 3',8-cyclase MoaA (COG2896; EC 4.1.99.22): IAI54_RS05880 (WP_235679270.1, 341 aa)
  GTP + AH2 + S-adenosyl-L-methionine = (8S)-3',8-cyclo-7,8-dihydroguanosine 5'-triphosphate + 5'-deoxyadenosine + L-methionine + A + H(+)
- MoaC, Molybdenum cofactor biosynthesis enzyme MoaC (COG0315; EC 4.6.1.17): IAI54_RS07500 (WP_187971750.1, 161 aa)
  (8S)-3',8-cyclo-7,8-dihydroguanosine 5'-triphosphate = cyclic pyranopterin phosphate + diphosphate
- MoaE, Molybdopterin synthase catalytic subunit MoaE (COG0314; EC 2.8.1.12): IAI54_RS28540 (WP_187970387.1, 152 aa)
  2 [molybdopterin-synthase sulfur-carrier protein]-C-terminal-Gly-aminoethanethioate + cyclic pyranopterin phosphate + H2O = molybdopterin + 2 [molybdopterin-synthase sulfur-carrier protein]-C-terminal Gly-Gly + 2 H(+)
- MoaD, Molybdopterin synthase sulfur carrier subunit MoaD (COG1977; EC 2.8.1.12): IAI54_RS05005 (WP_187971304.1, 108 aa), IAI54_RS28545 (WP_187970388.1, 88 aa)
  2 [molybdopterin-synthase sulfur-carrier protein]-C-terminal-Gly-aminoethanethioate + cyclic pyranopterin phosphate + H2O = molybdopterin + 2 [molybdopterin-synthase sulfur-carrier protein]-C-terminal Gly-Gly + 2 H(+)
- MobA, Molybdopterin-guanine dinucleotide biosynthesis protein A (COG0746; EC 2.7.7.77): IAI54_RS23075 (WP_187969404.1, 207 aa)
  Mo-molybdopterin + GTP + H(+) = Mo-molybdopterin guanine dinucleotide + diphosphate
- MobB, Molybdopterin-guanine dinucleotide biosynthesis adapter protein (COG1763): IAI54_RS05865 (WP_187971461.1, 168 aa)
- ThiF, Molybdopterin biosynthesis adenylyltransferase (COG0476; EC 2.7.7.80): IAI54_RS22595 (WP_187969319.1, 259 aa)
  [molybdopterin-synthase sulfur-carrier protein]-C-terminal Gly-Gly + ATP + H(+) = [molybdopterin-synthase sulfur-carrier protein]-C-terminal Gly-Gly-AMP + diphosphate
- MoeA, Molybdopterin Mo-transferase (COG0303; EC 2.10.1.1): IAI54_RS06505 (WP_187973050.1, 419 aa), IAI54_RS07505 (WP_187971751.1, 403 aa), IAI54_RS07985 (WP_187971840.1, 536 aa)
  adenylyl-molybdopterin + molybdate = Mo-molybdopterin + AMP + H(+)
- MoaB, Molybdopterin adenylyltransferase MoaB/MogA (COG0521; EC 2.7.7.75): IAI54_RS26035 (WP_187973362.1, 184 aa)
  molybdopterin + ATP + H(+) = adenylyl-molybdopterin + diphosphate
